Organism: Solanum tuberosum
Source: MapMan bin assignment (Mercator4 v7, UniTato)

Genes assigned to this bin (2):
- Soltu.DM.06G002520
- Soltu.DM.06G033280

MapMan bin: Cellular respiration > oxidative phosphorylation > NADH dehydrogenase complex > non-core modules > component *(C1-Fd)
Identifier: 2.4.1.4.11
Parent bin: Cellular respiration > oxidative phosphorylation > NADH dehydrogenase complex > non-core modules
